# Coenzyme metabolism > thiamine pyrophosphate biosynthesis

Organism: Punica granatum
Source: MapMan bin assignment (PLAZA 5.0)

Coenzyme metabolism > thiamine pyrophosphate biosynthesis > hydroxymethylpyrimidine diphosphate biosynthesis (4):
PGR044G0806, PGR102G1950, PGR004G1282, PGR042G3208

Coenzyme metabolism > thiamine pyrophosphate biosynthesis > thiazole biosynthesis (3):
PGR042G1198, PGR031G3433, PGR083G1840

Coenzyme metabolism > thiamine pyrophosphate biosynthesis > thiamine diphosphokinase (2):
PGR119G0650, PGR119G0381

Identifier: 7.2
Parent bin: Coenzyme metabolism
Child terms with annotated genes: Coenzyme metabolism > thiamine pyrophosphate biosynthesis > hydroxymethylpyrimidine diphosphate biosynthesis (4); Coenzyme metabolism > thiamine pyrophosphate biosynthesis > thiazole biosynthesis (3); Coenzyme metabolism > thiamine pyrophosphate biosynthesis > thiamine diphosphokinase (2)
